Protein homeostasis > ubiquitin-proteasome system > membrane-associated protein degradation > ER-associated protein degradation (ERAD) > delivery to proteasome
Arabidopsis thaliana, MapMan bin assignment (MapMan store resource 532)

Identifier: 19.2.4.2.4
Parent bin: Protein homeostasis > ubiquitin-proteasome system > membrane-associated protein degradation > ER-associated protein degradation (ERAD)
Child terms with annotated genes: Protein homeostasis > ubiquitin-proteasome system > membrane-associated protein degradation > ER-associated protein degradation (ERAD) > delivery to proteasome > ubiquitin-proteasome shuttle factor (RAD23) (5); Protein homeostasis > ubiquitin-proteasome system > membrane-associated protein degradation > ER-associated protein degradation (ERAD) > delivery to proteasome > ubiquitin-proteasome shuttle factor (DDI1) (1); Protein homeostasis > ubiquitin-proteasome system > membrane-associated protein degradation > ER-associated protein degradation (ERAD) > delivery to proteasome > ubiquitin-proteasome shuttle factor (DSK2) (2); Protein homeostasis > ubiquitin-proteasome system > membrane-associated protein degradation > ER-associated protein degradation (ERAD) > delivery to proteasome > ubiquitin-proteasome shuttle factor (NUB1) (1)

Protein homeostasis > ubiquitin-proteasome system > membrane-associated protein degradation > ER-associated protein degradation (ERAD) > delivery to proteasome > ubiquitin-proteasome shuttle factor (RAD23) (5):
- RAD23B (Rad23 UV excision repair protein family)
- RAD23D (Rad23 UV excision repair protein family)
- RAD23A (Rad23 UV excision repair protein family)
- RAD23C (Rad23 UV excision repair protein family)
- AT5G16090 (RAD23 UV excision repair family protein)

Protein homeostasis > ubiquitin-proteasome system > membrane-associated protein degradation > ER-associated protein degradation (ERAD) > delivery to proteasome > ubiquitin-proteasome shuttle factor (DDI1) (1):
DDI1

Protein homeostasis > ubiquitin-proteasome system > membrane-associated protein degradation > ER-associated protein degradation (ERAD) > delivery to proteasome > ubiquitin-proteasome shuttle factor (DSK2) (2):
- AT2G17190 (ubiquitin family protein)
- DSK2 (ubiquitin family protein)

Protein homeostasis > ubiquitin-proteasome system > membrane-associated protein degradation > ER-associated protein degradation (ERAD) > delivery to proteasome > ubiquitin-proteasome shuttle factor (NUB1) (1):
NUB1
